Entner-Doudoroff pathway in Temperatibacter marinus NBRC 110045

Genome GCF_031598375.1 (Alphaproteobacteria); 1 of 1 orthologous groups present.

- Eda, 2-keto-3-deoxy-6-phosphogluconate aldolase (COG0800; EC 4.1.2.14): QGN29_RS02140 (WP_310799015.1, 210 aa), QGN29_RS05715 (WP_310799732.1, 217 aa), QGN29_RS06760 (WP_310799937.1, 210 aa)
